Protein homeostasis > ubiquitin-proteasome system > ubiquitin-fold protein conjugation > Cullin-based ubiquitylation complexes > CUL3-BTB E3 ubiquitin ligase complexes
Carica papaya, MapMan bin assignment (PLAZA 5.0)

Identifier: 19.2.2.8.2
Parent bin: Protein homeostasis > ubiquitin-proteasome system > ubiquitin-fold protein conjugation > Cullin-based ubiquitylation complexes
Child terms with annotated genes: Protein homeostasis > ubiquitin-proteasome system > ubiquitin-fold protein conjugation > Cullin-based ubiquitylation complexes > CUL3-BTB E3 ubiquitin ligase complexes > BTB/POZ substrate adaptor activities (21)

Protein homeostasis > ubiquitin-proteasome system > ubiquitin-fold protein conjugation > Cullin-based ubiquitylation complexes > CUL3-BTB E3 ubiquitin ligase complexes > BTB/POZ substrate adaptor activities (21):
Cpa.g.sc5.59, Cpa.g.sc418.4, Cpa.g.sc8.156, Cpa.g.sc127.38, Cpa.g.sc161.29, Cpa.g.sc106.62, Cpa.g.sc19.97, Cpa.g.sc9.179, Cpa.g.sc184.4, Cpa.g.sc1175.2, Cpa.g.sc16.45, Cpa.g.sc122.18, Cpa.g.sc50.145, Cpa.g.sc601.2, Cpa.g.sc63.17, Cpa.g.sc19.269, Cpa.g.sc6.45, Cpa.g.sc4.32, Cpa.g.sc64.155, Cpa.g.sc12.93, Cpa.g.sc6.28
